beta-Alanine metabolism - Shewanella halotolerans
KEGG pathway shao00410
Organism: Shewanella halotolerans (Prokaryotes > Bacteria > other Gammaproteobacteria > Shewanella)
The steps and any description are KEGG's general ones. This genome's genes are matched to them by orthology.
Only part of this genome's gene assignments is listed here.
Class: Metabolism > Metabolism of other amino acids

[Reactions]
* Propenoyl-CoA <=> 3-Hydroxypropionyl-CoA. 3-Hydroxypropionyl-CoA <=> Propenoyl-CoA + H2O (R03045, EC 4.2.1.17). Catalysed by 3-hydroxyacyl-CoA dehydrogenase / enoyl-CoA hydratase / 3-hydroxybutyryl-CoA epimerase: fadJ (K0H81_07520); 3-hydroxyacyl-CoA dehydrogenase / enoyl-CoA hydratase / 3-hydroxybutyryl-CoA epimerase / enoyl-CoA isomerase: fadB (K0H81_00090).
* 3-Oxopropanoate => Acetyl-CoA. 3-Oxopropanoate + CoA + NAD+ <=> Acetyl-CoA + CO2 + NADH + H+ (R00705, EC 1.2.1.18, 1.2.1.27). Catalysed by malonate-semialdehyde dehydrogenase (acetylating) / methylmalonate-semialdehyde dehydrogenase: K0H81_11505, K0H81_15240.
* 3-Oxopropanoate => Acetyl-CoA. 3-Oxopropanoate + CoA + NADP+ <=> Acetyl-CoA + CO2 + NADPH + H+ (R00706, EC 1.2.1.18). Catalysed by malonate-semialdehyde dehydrogenase (acetylating) / methylmalonate-semialdehyde dehydrogenase: K0H81_11505, K0H81_15240.
* 3-Oxopropanoate <=> beta-Alanine. L-Alanine + 3-Oxopropanoate <=> Pyruvate + beta-Alanine (R00907, EC 2.6.1.18). Catalysed by beta-alanine--pyruvate transaminase: K0H81_15235.
* beta-Alanine <=> 3-Oxopropanoate. beta-Alanine + 2-Oxoglutarate <=> 3-Oxopropanoate + L-Glutamate (R00908, EC 2.6.1.19). Catalysed by 4-aminobutyrate aminotransferase / (S)-3-amino-2-methylpropionate transaminase / 5-aminovalerate transaminase: gabT (K0H81_16550).
* beta-Alanine => Pantothenate. ATP + (R)-Pantoate + beta-Alanine <=> AMP + Diphosphate + Pantothenate (R02473, EC 6.3.2.1). Catalysed by pantoate--beta-alanine ligase: panC (K0H81_16345).
